Organism: Aneurinibacillus danicus. Proteins placed by automatic annotation (unreviewed entries).

Sub-pathway: IMP from 5-formamido-1-(5-phospho-D-ribosyl)imidazole-4-carboxamide
Step 1 of 1: IMP cyclohydrolase (EC 3.5.4.10); phosphoribosylaminoimidazolecarboxamide formyltransferase (EC 2.1.2.3). Genes: purH (ADA01nite_30980, A0A511VCH3)
  IMP + H2O = 5-formamido-1-(5-phospho-D-ribosyl)imidazole-4-carboxamide [RHEA:18445]
  (6R)-10-formyltetrahydrofolate + 5-amino-1-(5-phospho-beta-D-ribosyl)imidazole-4-carboxamide = 5-formamido-1-(5-phospho-D-ribosyl)imidazole-4-carboxamide + (6S)-5,6,7,8-tetrahydrofolate [RHEA:22192]

Sub-pathway: N(1)-(5-phospho-D-ribosyl)glycinamide from 5-phospho-alpha-D-ribose 1-diphosphate
Step 1 of 2: amidophosphoribosyltransferase (EC 2.4.2.14). Genes: purF (ADA01nite_31010, A0A511VBD9)
  5-phospho-beta-D-ribosylamine + L-glutamate + diphosphate = 5-phospho-alpha-D-ribose 1-diphosphate + L-glutamine + H2O [RHEA:14905]
Step 2 of 2: phosphoribosylamine--glycine ligase (EC 6.3.4.13). Genes: purD (ADA01nite_30970, A0A511V9P5)
  5-phospho-beta-D-ribosylamine + glycine + ATP = N(1)-(5-phospho-beta-D-ribosyl)glycinamide + ADP + phosphate + H(+) [RHEA:17453]

Sub-pathway: N(2)-formyl-N(1)-(5-phospho-D-ribosyl)glycinamide from N(1)-(5-phospho-D-ribosyl)glycinamide (10-formyl THF route)
Step 1 of 1: phosphoribosylglycinamide formyltransferase 1 (EC 2.1.2.2). Genes: purN (ADA01nite_30990, A0A511V9X7)
  N(1)-(5-phospho-beta-D-ribosyl)glycinamide + (6R)-10-formyltetrahydrofolate = N(2)-formyl-N(1)-(5-phospho-beta-D-ribosyl)glycinamide + (6S)-5,6,7,8-tetrahydrofolate + H(+) [RHEA:15053]

Sub-pathway: 5-amino-1-(5-phospho-D-ribosyl)imidazole from N(2)-formyl-N(1)-(5-phospho-D-ribosyl)glycinamide
Step 1 of 2: phosphoribosylformylglycinamidine synthase (EC 6.3.5.3). Genes: purS (ADA01nite_31040, A0A511V9N3), purL (ADA01nite_31020, A0A511VEE2)
  N(2)-formyl-N(1)-(5-phospho-beta-D-ribosyl)glycinamide + L-glutamine + ATP + H2O = 2-formamido-N(1)-(5-O-phospho-beta-D-ribosyl)acetamidine + L-glutamate + ADP + phosphate + H(+) [RHEA:17129]
Step 1 of 2: phosphoribosylformylglycinamidine synthase (EC 6.3.5.3); glutaminase (EC 3.5.1.2). Genes: purQ (ADA01nite_31030, A0A511VDH7)
  N(2)-formyl-N(1)-(5-phospho-beta-D-ribosyl)glycinamide + L-glutamine + ATP + H2O = 2-formamido-N(1)-(5-O-phospho-beta-D-ribosyl)acetamidine + L-glutamate + ADP + phosphate + H(+) [RHEA:17129]
  L-glutamine + H2O = L-glutamate + NH4(+) [RHEA:15889]
Step 2 of 2: phosphoribosylformylglycinamidine cyclo-ligase (EC 6.3.3.1). Genes: purM (ADA01nite_31000, A0A511V9P9)
  2-formamido-N(1)-(5-O-phospho-beta-D-ribosyl)acetamidine + ATP = 5-amino-1-(5-phospho-beta-D-ribosyl)imidazole + ADP + phosphate + H(+) [RHEA:23032]

Sub-pathway: 5-amino-1-(5-phospho-D-ribosyl)imidazole-4-carboxylate from 5-amino-1-(5-phospho-D-ribosyl)imidazole (N5-CAIR route)
Step 1 of 2: 5-(carboxyamino)imidazole ribonucleotide synthase (EC 6.3.4.18). Genes: purK (ADA01nite_31070, A0A511V9Q7)
  5-amino-1-(5-phospho-beta-D-ribosyl)imidazole + hydrogencarbonate + ATP = 5-carboxyamino-1-(5-phospho-D-ribosyl)imidazole + ADP + phosphate + 2 H(+) [RHEA:19317]
Step 2 of 2: 5-(carboxyamino)imidazole ribonucleotide mutase (EC 5.4.99.18). Genes: purE (ADA01nite_31080, A0A511VCI2)
  5-carboxyamino-1-(5-phospho-D-ribosyl)imidazole + H(+) = 5-amino-1-(5-phospho-D-ribosyl)imidazole-4-carboxylate [RHEA:13193]

Sub-pathway: 5-amino-1-(5-phospho-D-ribosyl)imidazole-4-carboxamide from 5-amino-1-(5-phospho-D-ribosyl)imidazole-4-carboxylate
Step 1 of 2: phosphoribosylaminoimidazolesuccinocarboxamide synthase (EC 6.3.2.6). Genes: purC (ADA01nite_31050, A0A511V9N1)
  5-amino-1-(5-phospho-D-ribosyl)imidazole-4-carboxylate + L-aspartate + ATP = (2S)-2-[5-amino-1-(5-phospho-beta-D-ribosyl)imidazole-4-carboxamido]succinate + ADP + phosphate + 2 H(+) [RHEA:22628]
Step 2 of 2: adenylosuccinate lyase (EC 4.3.2.2). Genes: purB (ADA01nite_31060, A0A511V9N8)
  N(6)-(1,2-dicarboxyethyl)-AMP = fumarate + AMP [RHEA:16853]
  (2S)-2-[5-amino-1-(5-phospho-beta-D-ribosyl)imidazole-4-carboxamido]succinate = 5-amino-1-(5-phospho-beta-D-ribosyl)imidazole-4-carboxamide + fumarate [RHEA:23920]

Sub-pathway: formate from 10-formyl-5,6,7,8-tetrahydrofolate
Step 1 of 1: formyltetrahydrofolate deformylase (EC 3.5.1.10). Genes: purU (ADA01nite_05770, A0A511V2H5)
  (6R)-10-formyltetrahydrofolate + H2O = (6S)-5,6,7,8-tetrahydrofolate + formate + H(+) [RHEA:19833]

Pathway: IMP biosynthesis via de novo pathway (purine metabolism) in Aneurinibacillus danicus.
